Disease: Facial Hemihypertrophy
Species: Mus musculus
Database: Rat Genome Database disease ontology annotations
Identifier: DOID:9006378
Synonyms: Facial Asymmetry; Hemifacial Hyperplasia; Hemifacial Hypertrophy
Parent terms: is a Hyperplasia; is a Facial Asymmetry
Child terms with annotated genes: hypoinsulinemic hypoglycemia with hemihypertrophy (1)
Evidence codes: ISO sequence orthology

Genes annotated directly (1):
- Pik3ca (phosphatidylinositol-4,5-bisphosphate 3-kinase catalytic subunit alpha): ISO from ClinVar PMID:22729224

Further genes annotated to more specific terms (1):
- Akt2 (Akt serine/threonine kinase 2)
